A KEGG organism pathway
Organism: Gemmatimonas aurantiaca (Prokaryotes > Bacteria > Gemmatimonadota > Gemmatimonas)
Genes are placed on KEGG's reference pathway by orthology. The organism may not use every step.

Reaction sequence 1:
(1) L-Ornithine <=> L-Glutamate 5-semialdehyde. L-Ornithine + 2-Oxoglutarate <=> L-Glutamate 5-semialdehyde + L-Glutamate (R00667, EC 2.6.1.13). Catalysed by ornithine--oxo-acid transaminase: rocD (GAU_3903).
(2) L-Glutamate 5-semialdehyde <=> (S)-1-Pyrroline-5-carboxylate. L-Glutamate 5-semialdehyde <=> (S)-1-Pyrroline-5-carboxylate + H2O (R03314). Non-enzymatic.
(3) (S)-1-Pyrroline-5-carboxylate <=> L-Proline. L-Proline + NAD+ <=> (S)-1-Pyrroline-5-carboxylate + NADH + H+ (R01248, EC 1.5.1.2). Catalysed by pyrroline-5-carboxylate reductase: proC (GAU_3259). Alternatively: L-Proline + NADP+ <=> (S)-1-Pyrroline-5-carboxylate + NADPH + H+ (R01251, EC 1.5.1.2). Catalysed by pyrroline-5-carboxylate reductase: proC.
(4) L-Proline => (S)-1-Pyrroline-5-carboxylate. L-Proline + Quinone <=> (S)-1-Pyrroline-5-carboxylate + Hydroquinone (R01253, EC 1.5.5.2). Catalysed by proline dehydrogenase: GAU_2853.

Reaction sequence 2:
(1) L-Glutamate => L-Glutamyl 5-phosphate. ATP + L-Glutamate <=> ADP + L-Glutamyl 5-phosphate (R00239, EC 2.7.2.11). Catalysed by glutamate 5-kinase: proB (GAU_3257).
(2) L-Glutamyl 5-phosphate => L-Glutamate 5-semialdehyde. L-Glutamate 5-semialdehyde + Orthophosphate + NADP+ <=> L-Glutamyl 5-phosphate + NADPH + H+ (R03313, EC 1.2.1.41). Catalysed by glutamate-5-semialdehyde dehydrogenase: proA (GAU_3258).
(3) L-Glutamate 5-semialdehyde <=> (S)-1-Pyrroline-5-carboxylate. L-Glutamate 5-semialdehyde <=> (S)-1-Pyrroline-5-carboxylate + H2O (R03314). Non-enzymatic.
(4) (S)-1-Pyrroline-5-carboxylate <=> L-Proline. Reaction R01251 (proC), as in step 3 of reaction sequence 1.

Reaction sequence 3 (genes listed for only part of it):
(1) L-Arginine => Agmatine. L-Arginine <=> Agmatine + CO2 (R00566, EC 4.1.1.19). Catalysed by arginine decarboxylase: speA (GAU_2051).
(2) Agmatine => Putrescine. Reaction R01157. No gene is listed for this step.
(3) New starting compound: S-Adenosyl-L-methionine => S-Adenosylmethioninamine. S-Adenosyl-L-methionine + H+ <=> S-Adenosylmethioninamine + CO2 (R00178, EC 4.1.1.50). Catalysed by S-adenosylmethionine decarboxylase: speH (GAU_3062).
(4) S-Adenosylmethioninamine + Putrescine => Spermidine. S-Adenosylmethioninamine + Putrescine <=> 5'-Methylthioadenosine + Spermidine (R01920, EC 2.5.1.16). Catalysed by spermidine synthase: speE (GAU_3057).

Further reactions:
- N4-Acetylaminobutanal => 4-Acetamidobutanoate. N4-Acetylaminobutanal + NAD+ + H2O <=> 4-Acetamidobutanoate + NADH + H+ (R05050, EC 1.2.1.3). Catalysed by aldehyde dehydrogenase (NAD+): GAU_2061, GAU_3382.
- gamma-L-Glutamylputrescine => gamma-Glutamyl-gamma-aminobutyraldehyde. gamma-L-Glutamylputrescine + H2O + Oxygen <=> gamma-Glutamyl-gamma-aminobutyraldehyde + Ammonia + Hydrogen peroxide (R07415, EC 1.4.3.-). Catalysed by gamma-glutamylputrescine oxidase: GAU_1074.
- L-Glutamate 5-semialdehyde => L-Glutamate. L-Glutamate 5-semialdehyde + NADP+ + H2O <=> L-Glutamate + NADPH + H+ (R13148, EC 1.2.1.88). Catalysed by 1-pyrroline-5-carboxylate dehydrogenase: GAU_3073.
- L-Arginine => L-Ornithine. L-Arginine + H2O <=> L-Ornithine + Urea (R00551, EC 3.5.3.1). Catalysed by arginase: rocF (GAU_3904).
- 4-Guanidinobutanamide => 4-Guanidinobutanoate. 4-Guanidinobutanamide + H2O <=> 4-Guanidinobutanoate + Ammonia (R03180, EC 3.5.1.4). Catalysed by amidase: GAU_0235, GAU_1039, GAU_2302, GAU_2554.
- Agmatine => N-Carbamoylputrescine. Agmatine + H2O <=> N-Carbamoylputrescine + Ammonia (R01416, EC 3.5.3.12). Catalysed by agmatine deiminase: aguA (GAU_2628).
- N-Carbamoylputrescine => Putrescine. N-Carbamoylputrescine + H2O <=> Putrescine + CO2 + Ammonia (R01152, EC 3.5.1.53). Catalysed by N-carbamoylputrescine amidase: aguB (GAU_2627).
- 4-Aminobutyraldehyde => 4-Aminobutanoate. 4-Aminobutyraldehyde + NADP+ + H2O <=> 4-Aminobutanoate + NADPH + H+ (R01986, EC 1.2.1.3). Catalysed by aldehyde dehydrogenase (NAD+): GAU_2061, GAU_3382.
- 4-Aminobutyraldehyde => 4-Aminobutanoate. 4-Aminobutyraldehyde + NAD+ + H2O <=> 4-Aminobutanoate + NADH + H+ (R02549, EC 1.2.1.3). Catalysed by aldehyde dehydrogenase (NAD+): GAU_2061, GAU_3382.
- Creatinine <=> Creatine. Creatinine + H2O <=> Creatine (R01884, EC 3.5.2.10). Catalysed by creatinine amidohydrolase: GAU_2792, GAU_1288, GAU_0121.
- N-Methylhydantoin <=> N-Carbamoylsarcosine. ATP + N-Methylhydantoin + 2 H2O <=> ADP + Orthophosphate + N-Carbamoylsarcosine (R03187, EC 3.5.2.14). Catalysed by N-methylhydantoinase A: hyuA (GAU_1179); N-methylhydantoinase B: hyuB (GAU_1181).
- L-Glutamate 5-semialdehyde => L-Glutamate. L-Glutamate 5-semialdehyde + NAD+ + H2O <=> L-Glutamate + NADH + H+ (R00245, EC 1.2.1.88). Catalysed by 1-pyrroline-5-carboxylate dehydrogenase: GAU_3073.
- (S)-1-Pyrroline-5-carboxylate => L-Glutamate. (S)-1-Pyrroline-5-carboxylate + NAD+ + 2 H2O <=> L-Glutamate + NADH + H+ (R00707, EC 1.2.1.88). Catalysed by 1-pyrroline-5-carboxylate dehydrogenase: GAU_3073.
- L-1-Pyrroline-3-hydroxy-5-carboxylate => Hydroxyproline. Hydroxyproline + NAD+ <=> L-1-Pyrroline-3-hydroxy-5-carboxylate + NADH + H+ (R03291, EC 1.5.1.2). Catalysed by pyrroline-5-carboxylate reductase: proC.
- L-1-Pyrroline-3-hydroxy-5-carboxylate => Hydroxyproline. Hydroxyproline + NADP+ <=> L-1-Pyrroline-3-hydroxy-5-carboxylate + NADPH + H+ (R03293, EC 1.5.1.2). Catalysed by pyrroline-5-carboxylate reductase: proC.
- L-4-Hydroxyglutamate semialdehyde => L-erythro-4-Hydroxyglutamate. L-erythro-4-Hydroxyglutamate + NADH + H+ <=> L-4-Hydroxyglutamate semialdehyde + NAD+ + H2O (R05051, EC 1.2.1.88). Catalysed by 1-pyrroline-5-carboxylate dehydrogenase: GAU_3073.
- L-erythro-4-Hydroxyglutamate => (4R)-4-Hydroxy-2-oxoglutarate. L-erythro-4-Hydroxyglutamate + 2-Oxoglutarate <=> (4R)-4-Hydroxy-2-oxoglutarate + L-Glutamate (R05052, EC 2.6.1.1). Catalysed by aspartate aminotransferase: aspC (GAU_0770).
- (4R)-4-Hydroxy-2-oxoglutarate => Glyoxylate + Pyruvate. (4R)-4-Hydroxy-2-oxoglutarate <=> Pyruvate + Glyoxylate (R00471, EC 4.1.3.16). Catalysed by 4-hydroxy-2-oxoglutarate aldolase: GAU_0904.
- L-erythro-4-Hydroxyglutamate => (4R)-4-Hydroxy-2-oxoglutarate. D-Aspartate + (4R)-4-Hydroxy-2-oxoglutarate <=> Oxaloacetate + L-erythro-4-Hydroxyglutamate (R05053, EC 2.6.1.21). Catalysed by D-alanine transaminase: GAU_2719.
- L-1-Pyrroline-3-hydroxy-5-carboxylate => L-erythro-4-Hydroxyglutamate. L-1-Pyrroline-3-hydroxy-5-carboxylate + NAD+ + 2 H2O <=> L-erythro-4-Hydroxyglutamate + NADH + H+ (R04444, EC 1.2.1.88). Catalysed by 1-pyrroline-5-carboxylate dehydrogenase: GAU_3073.
- L-1-Pyrroline-3-hydroxy-5-carboxylate => L-erythro-4-Hydroxyglutamate. L-1-Pyrroline-3-hydroxy-5-carboxylate + NADP+ + 2 H2O <=> L-erythro-4-Hydroxyglutamate + NADPH + H+ (R04445, EC 1.2.1.88). Catalysed by 1-pyrroline-5-carboxylate dehydrogenase: GAU_3073.
- Peptide => L-Proline. Peptide + H2O <=> L-Proline + Peptide (R00135, EC 3.4.11.5). Catalysed by proline iminopeptidase: pip (GAU_2963), GAU_0538, GAU_3010.

This pathway is Arginine and proline metabolism - Gemmatimonas aurantiaca.
KEGG pathway gau00330
Class: Metabolism > Amino acid metabolism

Modules complete in this genome:
- Proline biosynthesis, glutamate => proline (M00015)
- Proline degradation, proline => glutamate (M00970)
- Proline metabolism (M00972)
